One subsystem of EMBL GEMs Thioclava indica DT23 4, a genome-scale metabolic model of Thioclava indica DT23 4: 6 reactions and 6 genes.
The model file names no subsystems; reactions are grouped by the subsystem or pathway that their identifiers have in BiGG, VMH, KEGG or MetaCyc, so a group may be only a fragment of its pathway.

1. L-alanine dehydrogenase, EC 1.4.1.1
   L-Alanine + H2O + Nicotinamide adenine dinucleotide -> H+ + Nicotinamide adenine dinucleotide - reduced + Ammonium + Pyruvate  (cytosol)
   Genes: WP_038133012.1

2. Carboxyspermidine dehydrogenase, EC 1.5.1.43
   L-Aspartate 4-semialdehyde + H+ + Nicotinamide adenine dinucleotide phosphate - reduced + Putrescine -> H2O + Nicotinamide adenine dinucleotide phosphate + Carboxyspermidine  (cytosol)
   Genes: WP_038130651.1

3. Carboxynorspermidine decarboxylase, EC 4.1.1.96
   H+ + Carboxyspermidine -> CO2 + Spermidine  (cytosol)
   Genes: WP_038130652.1

4. Ornithine transacetylase, EC 2.3.1.35
   N2-Acetyl-L-ornithine + L-Glutamate <-> N-Acetyl-L-glutamate + Ornithine  (cytosol)
   Genes: WP_038127292.1 or WP_038133328.1

5. Phenylacetate-CoA ligase (indoleacetate)
   ATP + Coenzyme A + Indole 3 acetate -> AMP + Diphosphate + S-2-(indol-3-yl)acetyl-CoA  (cytosol)
   Genes: WP_038133445.1

6. Phosphoserine:homoserine phosphotransferase
   L-Homoserine + O-Phospho-L-serine -> O-Phospho-L-homoserine + L-Serine  (cytosol)

Genes: WP_038133012.1, WP_038130652.1, WP_038130651.1, WP_038127292.1, WP_038133328.1, WP_038133445.1

Subsystem: Amino Acid Metabolism